Pathway: DNA replication - Sporisorium graminicola
KEGG pathway sgra03030
Organism: Sporisorium graminicola (Eukaryotes > Fungi > Basidiomycetes > Ustilaginomycetes)
Projected from a reference pathway through KEGG orthologs, so not all of it need apply to this organism.
Class: Genetic Information Processing > Replication and repair

Genes
* EX895_004668: hypothetical protein [K03469; EC 3.1.26.4]
* EX895_004669: hypothetical protein [K03469; EC 3.1.26.4]
* EX895_004551: hypothetical protein [K07466]
* EX895_003142: hypothetical protein [K04802]
* EX895_002571: hypothetical protein [K10742; EC 5.6.2.3, 3.1.-.-]
* EX895_003300: hypothetical protein [K04799; EC 3.1.-.-]
* EX895_003233: hypothetical protein [K10747; EC 6.5.1.1, 6.5.1.6, 6.5.1.7]
* EX895_002096: hypothetical protein [K02320; EC 2.7.7.7]
* EX895_005213: hypothetical protein [K02321]
* EX895_005520: hypothetical protein [K02684; EC 2.7.7.102]
* EX895_001282: hypothetical protein [K02685]
* EX895_004249: hypothetical protein [K02327; EC 2.7.7.7]
* EX895_002525: hypothetical protein [K02328]
* EX895_000755: hypothetical protein [K03505]
* EX895_006080: hypothetical protein [K02324; EC 2.7.7.7]
* EX895_005416: hypothetical protein [K02325; EC 2.7.7.7]
* EX895_004237: hypothetical protein [K02540; EC 5.6.2.3]
* EX895_004474: hypothetical protein [K02541; EC 5.6.2.3]
* EX895_004440: hypothetical protein [K02212; EC 5.6.2.3]
* EX895_002608: hypothetical protein [K02209; EC 5.6.2.3]
* EX895_004175: hypothetical protein [K02210; EC 5.6.2.3]
* EX895_005254: hypothetical protein [K10739]
* EX895_001613: hypothetical protein [K10740]
* EX895_006408: hypothetical protein [K10754]
* EX895_000406: hypothetical protein [K10755]
* EX895_000963: hypothetical protein [K10755]
* EX895_002187: hypothetical protein [K10756]
* EX895_006292: hypothetical protein [K10756]
* EX895_003607: hypothetical protein [K10743; EC 3.1.26.4]
